MapMan bin: Cell cycle organisation > organelle division > plastid division
Species: Arabidopsis thaliana
Database: MapMan bin assignment (PLAZA 5.0)
Identifier: 13.6.1
Parent bin: Cell cycle organisation > organelle division
Child terms with annotated genes: Cell cycle organisation > organelle division > plastid division > FtsZ prokaryotic-tubulin filaments (3); Cell cycle organisation > organelle division > plastid division > FtsZ ring placement (6); Cell cycle organisation > organelle division > plastid division > dynamin-like protein (ARC5) (1); Cell cycle organisation > organelle division > plastid division > ARC5-recruitment factor (PDV) (2); Cell cycle organisation > organelle division > plastid division > regulatory protein (GC1/SulA) (1); Cell cycle organisation > organelle division > plastid division > plastid-nucleoid partitioning factor (YLMG1) (2); Cell cycle organisation > organelle division > plastid division > thylakoid integrity regulatory factor (FZL) (1); Cell cycle organisation > organelle division > plastid division > peptidoglycan system (4)

Cell cycle organisation > organelle division > plastid division > FtsZ prokaryotic-tubulin filaments (3):
- FTSZ1-1 (homolog of bacterial cytokinesis Z-ring protein FTSZ 1-1)
- FTSZ2-1 (Tubulin/FtsZ family protein)
- FTSZ2-2 (Tubulin/FtsZ family protein)

Cell cycle organisation > organelle division > plastid division > FtsZ ring placement (6):
- MCD1 (multiple chloroplast division site 1)
- ARC6 (Chaperone DnaJ-domain superfamily protein)
- MINE1 (homologue of bacterial MinE 1)
- ARC3 (GTP binding protein)
- MIND (septum site-determining protein (MIND))
- PARC6 (plastid division protein)

Cell cycle organisation > organelle division > plastid division > dynamin-like protein (ARC5) (1):
- ARC5 (P-loop containing nucleoside triphosphate hydrolases superfamily protein)

Cell cycle organisation > organelle division > plastid division > ARC5-recruitment factor (PDV) (2):
- PDV1 (plastid division1)
- PDV2 (plastid division2)

Cell cycle organisation > organelle division > plastid division > regulatory protein (GC1/SulA) (1):
SULA

Cell cycle organisation > organelle division > plastid division > plastid-nucleoid partitioning factor (YLMG1) (2):
- YLMG1-1 (YGGT family protein)
- YLMG1-2 (YGGT family protein)

Cell cycle organisation > organelle division > plastid division > thylakoid integrity regulatory factor (FZL) (1):
- FZL (FZO-like protein)

Cell cycle organisation > organelle division > plastid division > peptidoglycan system (4):
- TRANS11 (translocase 11)
- AT1G73740 (UDP-Glycosyltransferase superfamily protein)
- AT3G08840 (D-alanine-D-alanine ligase family)
- MURE (ALBINO OR PALE-GREEN 13)
